# Bacterial secretion system - Rahnella victoriana
KEGG pathway rvc03070
Organism: Rahnella victoriana (Prokaryotes > Bacteria > Enterobacteria > Rahnella)
The steps and any description are KEGG's general ones. This genome's genes are matched to them by orthology.
Class: Environmental Information Processing > Membrane transport

[Genes]
- tolC (J9880_10700): outer membrane channel protein TolC [K12340]
- J9880_12655: TolC family outer membrane protein [K12340]
- gspD (J9880_09395): type II secretion system secretin GspD [K02453]
- gspC (J9880_09400): type II secretion system protein GspC [K02452]
- gspF (J9880_09385): type II secretion system inner membrane protein GspF [K02455]
- gspG (J9880_09380): type II secretion system major pseudopilin GspG [K02456]
- J9880_09375: prepilin-type N-terminal cleavage/methylation domain-containing protein [K02457]
- gspI (J9880_09365): type II secretion system minor pseudopilin GspI [K02458]
- gspJ (J9880_09360): type II secretion system minor pseudopilin GspJ [K02459]
- gspK (J9880_09355): type II secretion system minor pseudopilin GspK [K02460]
- gspL (J9880_09350): type II secretion system protein GspL [K02461]
- J9880_09345: type II secretion system protein M [K02462]
- gspE (J9880_09390): type II secretion system ATPase GspE [K02454; EC 7.4.2.8]
- J9880_09340: A24 family peptidase [K02464; EC 3.4.23.43, 2.1.1.-]
- secD (J9880_02650): protein translocase subunit SecD [K03072]
- secF (J9880_02645): protein translocase subunit SecF [K03074]
- secE (J9880_06180): preprotein translocase subunit SecE [K03073]
- secG (J9880_10175): preprotein translocase subunit SecG [K03075]
- secY (J9880_09520): preprotein translocase subunit SecY [K03076]
- yajC (J9880_02655): preprotein translocase subunit YajC [K03210]
- yidC (J9880_07760): membrane protein insertase YidC [K03217]
- secA (J9880_04125): preprotein translocase subunit SecA [K03070; EC 7.4.2.8]
- secM (J9880_04130): secA translation cis-regulator SecM [K13301]
- ftsY (J9880_06505): signal recognition particle-docking protein FtsY [K03110]
- secB (J9880_07225): protein-export chaperone SecB [K03071]
- ffh (J9880_11055): signal recognition particle protein [K03106; EC 3.6.5.4]
- tatA (J9880_06315): Sec-independent protein translocase subunit TatA [K03116]
- tatB (J9880_06310): Sec-independent protein translocase protein TatB [K03117]
- tatC (J9880_06305): Sec-independent protein translocase subunit TatC [K03118]
- tatE (J9880_01790): twin-arginine translocase subunit TatE [K03425]
- vgrG (J9880_09710): type VI secretion system tip protein VgrG [K11904]
- vgrG (J9880_21610): type VI secretion system tip protein VgrG [K11904]
- vgrG (J9880_22420): type VI secretion system tip protein VgrG [K11904]
- vgrG (J9880_23425): type VI secretion system tip protein VgrG [K11904]
- J9880_03925: Hcp family type VI secretion system effector [K11903]
- hcp (J9880_06550): type VI secretion system tube protein Hcp [K11903]
- hcp (J9880_10570): type VI secretion system tube protein Hcp [K11903]
- hcp (J9880_17205): type VI secretion system tube protein Hcp [K11903]
- J9880_18630: Hcp family type VI secretion system effector [K11903]
- J9880_21590: type VI secretion system tube protein Hcp [K11903]
- hcp (J9880_22410): type VI secretion system effector Hcp [K11903]
- J9880_23330: Hcp family type VI secretion system effector [K11903]
- J9880_24535: type VI secretion system tube protein Hcp [K11903]
- tssJ (J9880_22510): type VI secretion system lipoprotein TssJ [K11906]
- tssJ (J9880_23365): type VI secretion system lipoprotein TssJ [K11906]
- J9880_21645: type VI secretion system protein [K11891]
- J9880_22475: type VI secretion protein VasK [K11891]
- tssM (J9880_23400): type VI secretion system membrane subunit TssM [K11891]
- J9880_21640: DotU family type IV/VI secretion system protein [K11892]
- tssL (J9880_22400): type VI secretion system protein TssL, short form [K11892]
- icmH (J9880_23375): type IVB secretion system protein IcmH/DotU [K11892]
- tssH (J9880_21650): type VI secretion system ATPase TssH [K11907]
- tssH (J9880_22415): type VI secretion system ATPase TssH [K11907]
- tssH (J9880_23380): type VI secretion system ATPase TssH [K11907]
